Propanoyl-CoA degradation in Mycobacterium florentinum

Class: Metabolic intermediate metabolism. Proteins placed by automatic annotation (unreviewed entries).

Sub-pathway: succinyl-CoA from propanoyl-CoA
Step 3 of 3: methylmalonyl-CoA mutase (EC 5.4.99.2). Genes: AWC05_19350 (A0A1X1UAU6)
  (R)-methylmalonyl-CoA = succinyl-CoA [RHEA:22888]
